Serine biosynthesis in Methylophilus TWE2

Genome GCF_001183865.1 (Betaproteobacteria); 3 of 4 orthologous groups present.

- SerC, Phosphoserine aminotransferase (COG1932; EC 2.6.1.52): ACJ67_RS08245 (WP_049638662.1, 359 aa), ACJ67_RS10630 (WP_049639053.1, 380 aa)
  (1) O-phospho-L-serine + 2-oxoglutarate = 3-phosphooxypyruvate + L-glutamate. (2) 4-(phosphooxy)-L-threonine + 2-oxoglutarate = (R)-3-hydroxy-2-oxo-4-phosphooxybutanoate + L-glutamate
- SerB, Phosphoserine phosphatase (COG0560; EC 3.1.3.3): ACJ67_RS03370 (WP_049637875.1, 222 aa), ACJ67_RS04680 (WP_049638083.1, 279 aa), ACJ67_RS05400 (WP_049638191.1, 201 aa)
  (1) O-phospho-L-serine + H2O = L-serine + phosphate. (2) O-phospho-D-serine + H2O = D-serine + phosphate
- GlyA, Glycine/serine hydroxymethyltransferase (COG0112; EC 2.1.2.1): ACJ67_RS10645 (WP_049639889.1, 415 aa)
  (6R)-5,10-methylene-5,6,7,8-tetrahydrofolate + glycine + H2O = (6S)-5,6,7,8-tetrahydrofolate + L-serine
Not found in this genome: SerA (COG0111)
